Pathway: Teichoic acid biosynthesis - Clostridium cochlearium
KEGG pathway ccoh00552
Organism: Clostridium cochlearium (Prokaryotes > Bacteria > Clostridia > Clostridium)
Derived from the reference map by orthology, which does not show that the pathway is active here.
Class: Metabolism > Glycan biosynthesis and metabolism

[Reactions]
di-trans,poly-cis-Undecaprenyl diphosphate => di-trans,poly-cis-Undecaprenyl phosphate. di-trans,poly-cis-Undecaprenyl diphosphate + H2O <=> di-trans,poly-cis-Undecaprenyl phosphate + Orthophosphate (R05627, EC 3.6.1.27). Catalysed by undecaprenyl-diphosphatase: uppP (SAMEA4530647_0436); undecaprenyl-diphosphatase: SAMEA4530647_0529, SAMEA4530647_0748.
UDP-N-acetyl-D-glucosamine + di-trans,poly-cis-Undecaprenyl phosphate => N-Acetyl-alpha-D-glucosaminyl-diphospho-ditrans,octacis-undecaprenol. UDP-N-acetyl-D-glucosamine + di-trans,poly-cis-Undecaprenyl phosphate <=> N-Acetyl-alpha-D-glucosaminyl-diphospho-ditrans,octacis-undecaprenol + UMP (R12859, EC 2.7.8.33). Catalysed by UDP-GlcNAc:undecaprenyl-phosphate/decaprenyl-phosphate GlcNAc-1-phosphate transferase: wecA (SAMEA4530647_0167).
N-Acetyl-alpha-D-glucosaminyl-diphospho-ditrans,octacis-undecaprenol + UDP-N-acetyl-D-mannosamine => N-Acetyl-beta-D-mannosaminyl-(1->4)-N-acetyl-alpha-D-glucosaminyl-diphospho-ditrans,octacis-undecaprenol. UDP-N-acetyl-D-mannosamine + N-Acetyl-alpha-D-glucosaminyl-diphospho-ditrans,octacis-undecaprenol <=> N-Acetyl-beta-D-mannosaminyl-(1->4)-N-acetyl-alpha-D-glucosaminyl-diphospho-ditrans,octacis-undecaprenol + UDP (R06129, EC 2.4.1.187). Catalysed by N-acetylglucosaminyldiphosphoundecaprenol N-acetyl-beta-D-mannosaminyltransferase: tagA (SAMEA4530647_1922).
UDP-D-glucose + 1,2-Diacyl-sn-glycerol => beta-Glc-DAG. UDP-D-glucose + 1,2-Diacyl-sn-glycerol <=> UDP + beta-Glc-DAG (R12898, EC 2.4.1.315). Catalysed by processive 1,2-diacylglycerol beta-glucosyltransferase: ugtP (SAMEA4530647_0147).
UDP-D-glucose + beta-Glc-DAG => Glc2-DAG. UDP-D-glucose + beta-Glc-DAG <=> UDP + Glc2-DAG (R12899, EC 2.4.1.315). Catalysed by processive 1,2-diacylglycerol beta-glucosyltransferase: ugtP.
Phosphatidylglycerol + Glc2-DAG => GroP-Glc2DAG. Phosphatidylglycerol + Glc2-DAG <=> 1,2-Diacyl-sn-glycerol + GroP-Glc2DAG (R12900, EC 2.7.8.20). Catalysed by lipoteichoic acid synthase: ltaS2_1 (SAMEA4530647_0430), ltaS2_2 (SAMEA4530647_0853), ltaS2_3 (SAMEA4530647_1706).
Phosphatidylglycerol + GroP-Glc2DAG => Polyglycerolphosphate lipoteichoic acid. n Phosphatidylglycerol + GroP-Glc2DAG <=> n 1,2-Diacyl-sn-glycerol + Polyglycerolphosphate lipoteichoic acid (R12901). Catalysed by lipoteichoic acid synthase: ltaS2_1, ltaS2_2, ltaS2_3.
Phosphatidylglycerol + GroP-Gal-Glc-DAG => Polyglycerolphosphate lipoteichoic acid. n Phosphatidylglycerol + GroP-Gal-Glc-DAG <=> n 1,2-Diacyl-sn-glycerol + Polyglycerolphosphate lipoteichoic acid (R12813). Catalysed by lipoteichoic acid synthase: ltaS2_1, ltaS2_2, ltaS2_3.

[Other genes on the map]
lytR (SAMEA4530647_1816): membrane-bound protein lytR [K01005; EC 2.7.8.-]
